HSFA7/ HSFA6B-regulatory network-induced by drought and ABA.

Organism: Cicer arietinum
Source: Plant Reactome R-CAR-9623703

Inferred computationally, by protein orthology, from the curated rice pathway; names of forms and residue numbers follow that pathway's proteins.

Parent pathway: Response to Drought
Child pathways:
- Abscisic acid (ABA) mediated signaling

Participating genes (sub-pathways included) (11): Ca_00503, Ca_01647, Ca_02120, Ca_03169, Ca_04312, Ca_08700, Ca_09131, Ca_09244, Ca_11582, Ca_21367, Ca_22312